Gluconeogenesis in Flavobacterium cheniae

Class: Carbohydrate biosynthesis. Proteins placed by automatic annotation (unreviewed entries).

Member: glucose-6-phosphate isomerase (EC 5.3.1.9). Genes: pgi (IP97_01602, A0A562KHJ3)
  alpha-D-glucose 6-phosphate = beta-D-fructose 6-phosphate [RHEA:11816]
Member: triose-phosphate isomerase (EC 5.3.1.1). Genes: tpiA (IP97_00374, A0A562KT97)
  D-glyceraldehyde 3-phosphate = dihydroxyacetone phosphate [RHEA:18585]
Member: phosphoenolpyruvate carboxykinase (ATP) (EC 4.1.1.49). Genes: pckA (IP97_00963, A0A562KM19)
  oxaloacetate + ATP = phosphoenolpyruvate + ADP + CO2 [RHEA:18617]
